# Non-homologous end-joining - Penicillium digitatum
KEGG pathway pdp03450
Organism: Penicillium digitatum (Eukaryotes > Fungi > Ascomycetes > Eurotiomycetes)
Derived from the reference map by orthology, which does not show that the pathway is active here.
Class: Genetic Information Processing > Replication and repair

Nonhomologous end joining (NHEJ) eliminates DNA double-strand breaks (DSBs) by direct ligation. NHEJ involves binding of the KU heterodimer to double-stranded DNA ends, recruitment of DNA-PKcs (MRX complex in yeast), processing of ends, and recruitment of the DNA ligase IV (LIG4)-XRCC4 complex, which brings about ligation. A recent study shows that bacteria accomplish NHEJ using just two proteins (Ku and DNA ligase), whereas eukaryotes require many factors. NHEJ repairs DSBs at all stages of the cell cycle, bringing about the ligation of two DNA DSBs without the need for sequence homology, and so is error-prone.

## Genes
- PDIP_52550: Ku seventy [K10884]
- PDIP_73590: ATP-dependent DNA helicase II subunit 2 [K10885]
- PDIP_20600: DNA repair protein, putative [K10887; EC 3.1.-.-]
- PDIP_48370: hypothetical protein [K10777; EC 6.5.1.1]
- PDIP_59620: DNA ligase 4 [K10777; EC 6.5.1.1]
- PDIP_44880: DNA repair protein Rad50 [K10866; EC 3.6.-.-]
- PDIP_39810: Meiotic recombination protein Mre11 [K10865]
- PDIP_31470: DNA polymerase POL4, putative [K10981; EC 2.7.7.7]
- PDIP_84340: Terminal deoxynucleotidyl transferase, putative [K10981; EC 2.7.7.7]
- PDIP_00930: Flap endonuclease 1 [K04799; EC 3.1.-.-]
